AGORA2 Pantoea agglomerans MP2: Lipopolysaccharide biosynthesis
Organism: Pantoea agglomerans MP2
30 reactions and 20 genes.
Reactions are grouped by the subsystem they have in other AGORA2 strains.

1. 3-deoxy-D-manno-octulosonic-acid 8-phosphate synthease, reversible, EC 2.5.1.55
   D-Arabinose 5-phosphate + H2O + Phosphoenolpyruvate <-> 3-Deoxy-D-manno-octulosonate 8-phosphate + phosphate  (cytoplasm)
   Genes: Pantoea_agglomerans_MP2__.RAST.CDS.1779
   MetaNetX MNXR3176

2. 3-deoxy-manno-octulosonate-8-phosphatase, EC 3.1.3.45
   H2O + 3-Deoxy-D-manno-octulosonate 8-phosphate -> 3-Deoxy-D-manno-2-octulosonate + phosphate  (cytoplasm)
   Genes: Pantoea_agglomerans_MP2__.RAST.CDS.4383
   MetaNetX MNXR3175

3. 3-deoxy-manno-octulosonate cytidylyltransferase, EC 2.7.7.38
   CTP + 3-Deoxy-D-manno-2-octulosonate -> CMP-3-deoxy-D-manno-octulosonate + Diphosphate  (cytoplasm)
   Genes: Pantoea_agglomerans_MP2__.RAST.CDS.1471
   MetaNetX MNXR69298

4. 3-deoxy-D-manno-octulosonic acid transferase, EC 2.4.99.13
   CMP-3-deoxy-D-manno-octulosonate + KDO-lipid IV(A) <-> CMP + H+ + KDO(2)-lipid IV(A)  (cytoplasm)
   Genes: Pantoea_agglomerans_MP2__.RAST.CDS.3922
   MetaNetX MNXR3620

5. Endotoxin Synthesis (lauroyl transferase), EC 2.3.1.-
   Dodecanoyl-ACP (n-C12:0ACP) + KDO(2)-lipid IV(A) -> acyl carrier protein + KDO(2)-lipid IV(A) with laurate  (cytoplasm)
   Genes: Pantoea_agglomerans_MP2__.RAST.CDS.1582 or Pantoea_agglomerans_MP2__.RAST.CDS.2376 or Pantoea_agglomerans_MP2__.RAST.CDS.3939
   MetaNetX MNXR37169

6. Endotoxin Synthesis (myristoyl transferase), EC 2.3.1.-
   KDO(2)-lipid IV(A) with laurate + Myristoyl-ACP (n-C14:0ACP) -> acyl carrier protein + KDO(2)-lipid (A)  (cytoplasm)
   MetaNetX MNXR26675

7. heptosyltransferase I (LPS core synthesis), EC 2.4.1.-
   ADP-L-glycero-D-manno-heptose + KDO(2)-lipid (A) -> ADP + H+ + heptosyl-kdo2-lipidA  (cytoplasm)
   Genes: Pantoea_agglomerans_MP2__.RAST.CDS.3916
   MetaNetX MNXR2941

8. heptosyltransferase II (LPS core synthesis), EC 2.4.1.-
   ADP-L-glycero-D-manno-heptose + heptosyl-kdo2-lipidA -> ADP + H+ + heptosyl-heptosyl-kdo2-lipidA  (cytoplasm)
   Genes: Pantoea_agglomerans_MP2__.RAST.CDS.3915 or Pantoea_agglomerans_MP2__.RAST.CDS.1673
   MetaNetX MNXR2942

9. LPS heptose kinase I (LPS core synthesis), EC 2.7.1.166
   ATP + heptosyl-heptosyl-kdo2-lipidA -> ADP + H+ + phospho-heptosyl-heptosyl-kdo2-lipidA  (cytoplasm)
   MetaNetX MNXR69227

10. heptosyltransferase III (LPS core synthesis), EC 2.4.1.-
   ADP-L-glycero-D-manno-heptose + phospho-heptosyl-heptosyl-kdo2-lipidA -> ADP + H+ + heptosyl-phospho-heptosyl-heptosyl-kdo2-lipidA  (cytoplasm)
   Genes: Pantoea_agglomerans_MP2__.RAST.CDS.3920
   MetaNetX MNXR83108

11. LPS heptose kinase II (LPS core synthesis), EC 2.7.1.167
   ATP + heptosyl-phospho-heptosyl-heptosyl-kdo2-lipidA -> ADP + H+ + phospho-heptosyl-phospho-heptosyl-heptosyl-kdo2-lipidA  (cytoplasm)
   MetaNetX MNXR69228

12. 3-deoxy-D-manno-octulosonic acid transferase III (LPS core biosynthesis), EC 2.4.99.12
   CMP-3-deoxy-D-manno-octulosonate + phospho-heptosyl-phospho-heptosyl-heptosyl-kdo2-lipidA -> CMP + H+ + kdo-phospho-heptosyl-phospho-heptosyl-heptosyl-kdo2-lipidA  (cytoplasm)
   MetaNetX MNXR69478

13. rhamnosyltransferase I (LPS core biosynthesis), EC 2.4.1.-
   dTDP-L-rhamnose + kdo-phospho-heptosyl-phospho-heptosyl-heptosyl-kdo2-lipidA -> dTDP + H+ + inner core oligosaccharide lipid A (E coli)  (cytoplasm)
   MetaNetX MNXR94267

14. glucosyltransferase I (LPS core synthesis), EC 2.4.1.-
   inner core oligosaccharide lipid A (E coli) + UDPglucose -> glucosyl-inner core oligosaccharide lipid A + H+ + UDP  (cytoplasm)
   Genes: Pantoea_agglomerans_MP2__.RAST.CDS.3921
   MetaNetX MNXR94192

15. galactosyltransferase I (LPS core synthesis), EC 2.4.1.-
   glucosyl-inner core oligosaccharide lipid A + UDPglucose -> galactosyl-glucosyl-inner core oligosaccharide lipid A + H+ + UDP  (cytoplasm)
   Genes: Pantoea_agglomerans_MP2__.RAST.CDS.3329
   MetaNetX MNXR69104

16. glucosyltransferase II (LPS core synthesis), EC 2.4.1.-
   galactosyl-glucosyl-inner core oligosaccharide lipid A + UDPglucose -> glucosyl-galactosyl-glucosyl-inner core oligosaccharide lipid A + H+ + UDP  (cytoplasm)
   MetaNetX MNXR69158

17. glucosyltransferase III (LPS core synthesis), EC 2.4.1.-
   glucosyl-galactosyl-glucosyl-inner core oligosaccharide lipid A + UDPglucose -> glucosyl-glucosyl-galactosyl-glucosyl-inner core oligosaccharide lipid A + H+ + UDP  (cytoplasm)
   MetaNetX MNXR69159

18. heptosyltransferase IV (LPS core synthesis), EC 2.4.1.56
   ADP-L-glycero-D-manno-heptose + glucosyl-glucosyl-galactosyl-glucosyl-inner core oligosaccharide lipid A -> ADP + core oligosaccharide lipid A + H+  (cytoplasm)
   MetaNetX MNXR83109

19. 3-deoxy-D-manno-octulosonic acid transferase, EC 2.4.99.12
   CMP-3-deoxy-D-manno-octulosonate + 2,3,23-Tetrakis(beta-hydroxymyristoyl)-D-glucosaminyl-1,6-beta-D-glucosamine 1,4-bisphosphate -> CMP + H+ + KDO-lipid IV(A)  (cytoplasm)
   Genes: Pantoea_agglomerans_MP2__.RAST.CDS.3922
   MetaNetX MNXR3619

20. sedoheptulose 7-phosphate isomerase (reversible), EC 5.3.1.-
   Sedoheptulose 7-phosphate <-> D-Glycero-D-manno-heptose 7-phosphate  (cytoplasm)
   MetaNetX MNXR19002

21. D-glycero-D-manno-heptose 7-phosphate kinase, EC 2.7.1.167, 2.7.7.70
   ATP + D-Glycero-D-manno-heptose 7-phosphate -> ADP + D-Glycero-D-manno-heptose 1,7-bisphosphate + H+  (cytoplasm)
   MetaNetX MNXR58824

22. D-glycero-D-manno-heptose 1,7-bisphosphate phosphatase, EC 3.1.3.82, 3.1.3.83
   D-Glycero-D-manno-heptose 1,7-bisphosphate + H2O -> D-Glycero-D-manno-heptose 1-phosphate + phosphate  (cytoplasm)
   Genes: Pantoea_agglomerans_MP2__.RAST.CDS.945
   MetaNetX MNXR2786

23. D-glycero-D-manno-hepose 1-phosphate adenyltransferase, EC 2.7.1.167, 2.7.7.70
   ATP + D-Glycero-D-manno-heptose 1-phosphate + H+ -> ADP-D-glycero-D-manno-heptose + Diphosphate  (cytoplasm)
   MetaNetX MNXR74523

24. ADP-D-glycero-D-manno-heptose epimerase, EC 5.1.3.20
   ADP-D-glycero-D-manno-heptose -> ADP-L-glycero-D-manno-heptose  (cytoplasm)
   Genes: Pantoea_agglomerans_MP2__.RAST.CDS.3914
   MetaNetX MNXR74422

25. dTDP-4-dehydrorhamnose reductase, reversible, EC 1.1.1.133
   dTDP-4-dehydro-6-deoxy-L-mannose(2-) + H+ + NADPH <-> dTDP-L-rhamnose + NADP+  (cytoplasm)
   MetaNetX MNXR69950

26. UDP-3-O-acetylglucosamine deacetylase, EC 3.5.1.108
   H2O + UDP-3-O-(3-hydroxytetradecanoyl)-N-acetylglucosamine -> Acetate + UDP-3-O-(3-hydroxytetradecanoyl)-D-glucosamine  (cytoplasm)
   Genes: Pantoea_agglomerans_MP2__.RAST.CDS.842
   MetaNetX MNXR56025

27. UDP-3-O-(3-hydroxymyristoyl)glucosamine acyltransferase, EC 2.3.1.191
   (R)-3-Hydroxytetradecanoyl-[acyl-carrier protein] + UDP-3-O-(3-hydroxytetradecanoyl)-D-glucosamine -> acyl carrier protein + H+ + UDP-2,3-bis(3-hydroxytetradecanoyl)glucosamine  (cytoplasm)
   Genes: Pantoea_agglomerans_MP2__.RAST.CDS.925
   MetaNetX MNXR38093

28. Lipid A disaccaride synthase, EC 2.4.1.182
   2,3-Bis(3-hydroxytetradecanoyl)-beta-D-glucosaminyl 1-phosphate + UDP-2,3-bis(3-hydroxytetradecanoyl)glucosamine -> H+ + Lipid A Disaccharide + UDP  (cytoplasm)
   Genes: Pantoea_agglomerans_MP2__.RAST.CDS.928
   MetaNetX MNXR55674

29. Tetraacyldisaccharide 4kinase, EC 2.7.1.130
   ATP + Lipid A Disaccharide -> ADP + H+ + 2,3,23-Tetrakis(beta-hydroxymyristoyl)-D-glucosaminyl-1,6-beta-D-glucosamine 1,4-bisphosphate  (cytoplasm)
   Genes: Pantoea_agglomerans_MP2__.RAST.CDS.1468
   MetaNetX MNXR5010

30. UDP-sugar hydrolase, EC 3.6.1.45
   H2O + UDP-2,3-bis(3-hydroxytetradecanoyl)glucosamine -> 2 H+ + 2,3-Bis(3-hydroxytetradecanoyl)-beta-D-glucosaminyl 1-phosphate + UMP  (cytoplasm)
   Genes: Pantoea_agglomerans_MP2__.RAST.CDS.1162
   MetaNetX MNXR5314

Genes: Pantoea_agglomerans_MP2__.RAST.CDS.3914, Pantoea_agglomerans_MP2__.RAST.CDS.3922, Pantoea_agglomerans_MP2__.RAST.CDS.1582, Pantoea_agglomerans_MP2__.RAST.CDS.2376, Pantoea_agglomerans_MP2__.RAST.CDS.3939, Pantoea_agglomerans_MP2__.RAST.CDS.3329, Pantoea_agglomerans_MP2__.RAST.CDS.3921, Pantoea_agglomerans_MP2__.RAST.CDS.945, Pantoea_agglomerans_MP2__.RAST.CDS.3916, Pantoea_agglomerans_MP2__.RAST.CDS.3915, Pantoea_agglomerans_MP2__.RAST.CDS.1673, Pantoea_agglomerans_MP2__.RAST.CDS.3920, Pantoea_agglomerans_MP2__.RAST.CDS.1471, Pantoea_agglomerans_MP2__.RAST.CDS.4383, Pantoea_agglomerans_MP2__.RAST.CDS.1779, Pantoea_agglomerans_MP2__.RAST.CDS.928, Pantoea_agglomerans_MP2__.RAST.CDS.1468, Pantoea_agglomerans_MP2__.RAST.CDS.925, Pantoea_agglomerans_MP2__.RAST.CDS.842, Pantoea_agglomerans_MP2__.RAST.CDS.1162